guanosine deoxyribonucleotides de novo biosynthesis I

Organism: Zea mays CML333
Source: MaizeGDB_E2P2_CML333 E2P2 pathway table (computationally predicted pathway/genome database)

Reaction steps:
1. GDP + a reduced thioredoxin => dGDP + an oxidized thioredoxin + H2O (EC 1.17.4.1; GDPREDUCT-RXN)
   enzyme: ribonucleoside-diphosphate reductase, encoded by Zm00026ab078520, Zm00026ab274950, Zm00026ab283640, Zm00026ab378470, Zm00026ab382730, Zm00026ab416710
2. ATP + dGDP => ADP + dGTP (EC 2.7.4.6; DGDPKIN-RXN)
   enzyme: nucleoside-diphosphate kinase, encoded by Zm00026ab023580, Zm00026ab091420, Zm00026ab184020, Zm00026ab301030, Zm00026ab348810, Zm00026ab412610

Genes (12): Zm00026ab078520, Zm00026ab274950, Zm00026ab283640, Zm00026ab378470, Zm00026ab382730, Zm00026ab416710, Zm00026ab023580, Zm00026ab091420, Zm00026ab184020, Zm00026ab301030, Zm00026ab348810, Zm00026ab412610

Identifier: PWY-7226
Pathway class: Guanosine Deoxyribonucleotide De Novo Biosynthesis
Linked pathways: GDP -> guanosine ribonucleotides de novo biosynthesis
Evidence in the reference record: experimental

Summary (from the reference record of this pathway):
Once the ribonucleoside GDP is formed (see guanosine ribonucleotides de novo biosynthesis), it can be reduced to the deoxy form dGDP by the enzyme ribonucleoside diphosphate reductase. This enzyme can only accept ribonucleoside diphosphates, and are inacative with the mono- or triphosphate forms. dGDP is phosphorylated to the DNA precursor dGTP by the broad-substrate range nucleoside diphosphate kinase. This pathway is universal, and is found in archaea, bacteria, plants, fungi and animals.
